Transport, Outer Membrane in Gemella bergeriae ATCC 700627
Subsystem of EMBL GEMs Gemella bergeriae ATCC 700627, a genome-scale metabolic model of Gemella bergeriae ATCC 700627. It holds 3 reactions.
The model file names no subsystems; reactions are grouped by the subsystem or pathway that their identifiers have in BiGG, VMH, KEGG or MetaCyc, so a group may be only a fragment of its pathway.

reaction | equation | compartment | EC | gene rule | PMID
HPAtex: 4-hydroxyphenylacetate transport via diffusion (extracellular to periplasm) | 4-Hydroxyphenylacetate [extracellular space] <-> 4-Hydroxyphenylacetate [periplasm] | several | - | - | -
PHEMEtiex: Protoheme transport irreversible out via diffusion (periplasm to extracellular) | Protoheme [periplasm] -> Protoheme [extracellular space] | several | - | - | -
URItex: Uridine transport via diffusion (extracellular to periplasm) | Uridine [extracellular space] <-> Uridine [periplasm] | several | - | - | -